Organism: Anoxybacter fermentans. Proteins placed by automatic annotation (unreviewed entries).

Member: N-acetylglucosaminyldiphosphoundecaprenol N-acetyl-beta-D-mannosaminyltransferase (EC 2.4.1.187). Genes: BBF96_01570 (A0A3S9SV94)
  UDP-N-acetyl-alpha-D-mannosamine + N-acetyl-alpha-D-glucosaminyl-di-trans,octa-cis-undecaprenyl diphosphate = N-acetyl-beta-D-mannosaminyl-(1->4)-N-acetyl-alpha-D-glucosaminyl di-trans,octa-cis-undecaprenyl diphosphate + UDP + H(+) [RHEA:16053]

Pathway: teichoic acid biosynthesis (cell wall biogenesis) in Anoxybacter fermentans.
